Phytohormone action > ethylene > perception and signal transduction
Populus trichocarpa, MapMan bin assignment (PLAZA 5.0)

Identifier: 11.5.2
Parent bin: Phytohormone action > ethylene
Child terms with annotated genes: Phytohormone action > ethylene > perception and signal transduction > receptor protein (ETR/ERS) (7); Phytohormone action > ethylene > perception and signal transduction > receptor regulatory factor (RTE/RTH) (3); Phytohormone action > ethylene > perception and signal transduction > receptor regulatory factor (TRP1) (2); Phytohormone action > ethylene > perception and signal transduction > signal modulator (ARGOS) (15); Phytohormone action > ethylene > perception and signal transduction > signal transducer EIN2 kinase (CTR1) (4); Phytohormone action > ethylene > perception and signal transduction > signal transducer (EIN2) (2); Phytohormone action > ethylene > perception and signal transduction > EIN2-stabilizing factor (MHZ3) (2); Phytohormone action > ethylene > perception and signal transduction > signal transducer (EIN3/EIL) (7); Phytohormone action > ethylene > perception and signal transduction > EIN3-substrate-adaptor of SCF ubiquitin protein ligase complex (EBF) (4)

Phytohormone action > ethylene > perception and signal transduction > receptor protein (ETR/ERS) (7):
- LOC112325302 (protein EIN4)
- LOC18096706 (ethylene receptor)
- LOC7467534 (ethylene receptor 2)
- LOC7470545 (ethylene receptor)
- LOC7478853 (ethylene response sensor 1)
- LOC7487691 (protein EIN4)
- LOC7498022 (ethylene receptor 2)

Phytohormone action > ethylene > perception and signal transduction > receptor regulatory factor (RTE/RTH) (3):
LOC7470704, LOC7480152, LOC7476648

Phytohormone action > ethylene > perception and signal transduction > receptor regulatory factor (TRP1) (2):
LOC7493364, LOC7465983

Phytohormone action > ethylene > perception and signal transduction > signal modulator (ARGOS) (15):
Potri.016G037100 Potri.016G005650 Potri.006G038000 Potri.006G038300 Potri.001G028900 Potri.003G195000 Potri.017G001400 Potri.006G038100 Potri.006G037900 Potri.016G037000 Potri.016G037200 Potri.006G037801 Potri.006G038201 Potri.006G037700 LOC7459918

Phytohormone action > ethylene > perception and signal transduction > signal transducer EIN2 kinase (CTR1) (4):
LOC7494900 LOC18106266 LOC7491639 LOC18100068

Phytohormone action > ethylene > perception and signal transduction > signal transducer (EIN2) (2):
LOC18100183, LOC7467627

Phytohormone action > ethylene > perception and signal transduction > EIN2-stabilizing factor (MHZ3) (2):
- LOC7469394 (uncharacterized membrane protein At1g75140)
- LOC18096578 (uncharacterized membrane protein At1g75140)

Phytohormone action > ethylene > perception and signal transduction > signal transducer (EIN3/EIL) (7):
- LOC7487046 (ETHYLENE INSENSITIVE 3-like 3 protein)
- LOC7460084 (protein ETHYLENE INSENSITIVE 3)
- Potri.001G015966
- LOC7491582 (ETHYLENE INSENSITIVE 3-like 1 protein)
- LOC7490866 (ETHYLENE INSENSITIVE 3-like 1 protein)
- LOC18097269 (ETHYLENE INSENSITIVE 3-like 3 protein)
- LOC18098073 (protein ETHYLENE INSENSITIVE 3)

Phytohormone action > ethylene > perception and signal transduction > EIN3-substrate-adaptor of SCF ubiquitin protein ligase complex (EBF) (4):
LOC7471592, LOC7465387, LOC7470096, LOC7474693
